# Multi-process regulation > circadian clock system > morning element regulation > activation factor (LWD)

Organism: Chenopodium quinoa
Source: MapMan bin assignment (MapMan store resource 546)

Genes assigned to this bin (3):
- aur62004940-ra
- aur62032528-ra
- aur62017460-ra

Identifier: 27.1.5.1
Parent bin: Multi-process regulation > circadian clock system > morning element regulation
